MapMan bin: Protein modification > phosphorylation > protein tyrosine phosphatase (PTP) superfamily > classical PTP phosphatase
Species: Lupinus albus
Database: MapMan bin assignment (PLAZA 5.0)
Identifier: 18.4.24.1
Parent bin: Protein modification > phosphorylation > protein tyrosine phosphatase (PTP) superfamily

Genes assigned to this bin (1):
- Lalb_Chr06g0161911
